A KEGG organism pathway
Organism: Saccharobesus litoralis (Prokaryotes > Bacteria > other Gammaproteobacteria > Saccharobesus)
Genes are placed on KEGG's reference pathway by orthology. The organism may not use every step.

## Reaction sequence 1 (genes listed for only part of it)
(1) Sulfur-carrier protein => Adenylyl-[sulfur-carrier protein]. Reaction R07459. No gene is listed for this step.
(2) Adenylyl-[sulfur-carrier protein] => Thiocarboxy-[sulfur-carrier protein]. [Enzyme]-S-sulfanylcysteine + Adenylyl-[sulfur-carrier protein] + Reduced acceptor <=> AMP + Thiocarboxy-[sulfur-carrier protein] + [Enzyme]-cysteine + Acceptor (R07461, EC 2.8.1.4). Catalysed by tRNA uracil 4-sulfurtransferase: C2869_14610.
(3) New starting compound: L-Tyrosine => Iminoglycine. L-Tyrosine + S-Adenosyl-L-methionine + Reduced acceptor <=> Iminoglycine + 4-Cresol + 5'-Deoxyadenosine + L-Methionine + Acceptor (R10246, EC 4.1.99.19). Catalysed by 2-iminoacetate synthase: C2869_04660.
(4) 1-Deoxy-D-xylulose 5-phosphate + Iminoglycine + Thiocarboxy-[sulfur-carrier protein] => 2-[(2R,5Z)-2-Carboxy-4-methylthiazol-5(2H)-ylidene]ethyl phosphate. 1-Deoxy-D-xylulose 5-phosphate + Iminoglycine + Thiocarboxy-[sulfur-carrier protein] <=> 2-[(2R,5Z)-2-Carboxy-4-methylthiazol-5(2H)-ylidene]ethyl phosphate + Sulfur-carrier protein + 2 H2O (R10247, EC 2.8.1.10). Catalysed by thiazole synthase: C2869_04665, C2869_02305.
(5) 2-[(2R,5Z)-2-Carboxy-4-methylthiazol-5(2H)-ylidene]ethyl phosphate => 2-(2-Carboxy-4-methylthiazol-5-yl)ethyl phosphate. Reaction R09977. No gene is listed for this step.
(6) New starting compound: Aminoimidazole ribotide => 4-Amino-2-methyl-5-(phosphooxymethyl)pyrimidine. Aminoimidazole ribotide + S-Adenosyl-L-methionine <=> 4-Amino-2-methyl-5-(phosphooxymethyl)pyrimidine + 5'-Deoxyadenosine + L-Methionine + Formate + CO (R03472, EC 4.1.99.17). Catalysed by phosphomethylpyrimidine synthase: C2869_02320.
(7) 4-Amino-2-methyl-5-(phosphooxymethyl)pyrimidine => 4-Amino-5-hydroxymethyl-2-methylpyrimidine diphosphate. ATP + 4-Amino-2-methyl-5-(phosphooxymethyl)pyrimidine <=> ADP + 4-Amino-5-hydroxymethyl-2-methylpyrimidine diphosphate (R04509, EC 2.7.4.7). Catalysed by hydroxymethylpyrimidine kinase / phosphomethylpyrimidine kinase / thiamine-phosphate diphosphorylase: C2869_02300.
(8) 4-Amino-5-hydroxymethyl-2-methylpyrimidine diphosphate + 2-(2-Carboxy-4-methylthiazol-5-yl)ethyl phosphate => Thiamin monophosphate. 4-Amino-5-hydroxymethyl-2-methylpyrimidine diphosphate + 2-(2-Carboxy-4-methylthiazol-5-yl)ethyl phosphate <=> Thiamin monophosphate + Diphosphate + CO2 (R10712, EC 2.5.1.3). Catalysed by hydroxymethylpyrimidine kinase / phosphomethylpyrimidine kinase / thiamine-phosphate diphosphorylase: C2869_02300.
(9) Thiamin monophosphate => Thiamin diphosphate. ATP + Thiamin monophosphate <=> ADP + Thiamin diphosphate (R00617, EC 2.7.4.16). Catalysed by thiamine-monophosphate kinase: thiL (C2869_00325).

## Reaction sequence 2 (genes listed for only part of it)
(1) 5-(2-Hydroxyethyl)-4-methylthiazole => 4-Methyl-5-(2-phosphooxyethyl)thiazole. Reaction R04448. No gene is listed for this step.
(2) New starting compound: 4-Amino-5-hydroxymethyl-2-methylpyrimidine => 4-Amino-2-methyl-5-(phosphooxymethyl)pyrimidine. ATP + 4-Amino-5-hydroxymethyl-2-methylpyrimidine <=> ADP + 4-Amino-2-methyl-5-(phosphooxymethyl)pyrimidine (R03471, EC 2.7.1.49). Catalysed by hydroxymethylpyrimidine kinase / phosphomethylpyrimidine kinase / thiamine-phosphate diphosphorylase: C2869_02300.
(3) 4-Amino-2-methyl-5-(phosphooxymethyl)pyrimidine => 4-Amino-5-hydroxymethyl-2-methylpyrimidine diphosphate. Reaction R04509 (C2869_02300), as in step 7 of reaction sequence 1.
(4) 4-Amino-5-hydroxymethyl-2-methylpyrimidine diphosphate + 4-Methyl-5-(2-phosphooxyethyl)thiazole => Thiamin monophosphate. 4-Amino-5-hydroxymethyl-2-methylpyrimidine diphosphate + 4-Methyl-5-(2-phosphooxyethyl)thiazole <=> Diphosphate + Thiamin monophosphate (R03223, EC 2.5.1.3). Catalysed by hydroxymethylpyrimidine kinase / phosphomethylpyrimidine kinase / thiamine-phosphate diphosphorylase: C2869_02300.

## Further reactions
- Glycine => Iminoglycine. Glycine + Oxygen <=> Iminoglycine + Hydrogen peroxide (R07463, EC 1.4.3.19). Catalysed by glycine oxidase: C2869_02315.
- Thiamin monophosphate => Thiamine. Thiamin monophosphate + H2O <=> Thiamine + Orthophosphate (R02135, EC 3.1.3.1, 3.1.3.100). Catalysed by alkaline phosphatase: C2869_17380; ribosome biogenesis GTPase / thiamine phosphate phosphatase: C2869_20380.
- Thiamin diphosphate => Thiamin monophosphate. Thiamin diphosphate + H2O <=> Thiamin monophosphate + Orthophosphate (R00615, EC 3.6.1.-). Catalysed by ribosome biogenesis GTPase / thiamine phosphate phosphatase: C2869_20380.
- Thiamin diphosphate => Thiamin triphosphate. Thiamin diphosphate + ADP <=> Thiamin triphosphate + AMP (R11319, EC 2.7.4.3). Catalysed by adenylate kinase: C2869_17395.
- D-Glyceraldehyde 3-phosphate + Pyruvate => 1-Deoxy-D-xylulose 5-phosphate. Pyruvate + D-Glyceraldehyde 3-phosphate <=> 1-Deoxy-D-xylulose 5-phosphate + CO2 (R05636, EC 2.2.1.7). Catalysed by 1-deoxy-D-xylulose-5-phosphate synthase: C2869_00965.
- [Enzyme]-cysteine + L-Cysteine => [Enzyme]-S-sulfanylcysteine. [Enzyme]-cysteine + L-Cysteine <=> [Enzyme]-S-sulfanylcysteine + L-Alanine (R07460, EC 2.8.1.7). Catalysed by cysteine desulfurase: C2869_13980.

This pathway is Thiamine metabolism - Saccharobesus litoralis.
KEGG pathway cate00730
Class: Metabolism > Metabolism of cofactors and vitamins
